MapMan bin: Cell cycle organisation > organelle division > plastid division > plastid-nucleoid partitioning factor (YLMG1)
Species: Triticum turgidum
Database: MapMan bin assignment (PLAZA 5.0)
Identifier: 13.6.1.6
Parent bin: Cell cycle organisation > organelle division > plastid division

Genes assigned to this bin (2):
- TRITD2Av1G077680
- TRITD2Bv1G086090
